Sulfur metabolism - Desulfobulbus propionicus
KEGG pathway dpr00920
Organism: Desulfobulbus propionicus (Prokaryotes > Bacteria > Thermodesulfobacteriota > Desulfobulbus)
The steps and any description are KEGG's general ones. This genome's genes are matched to them by orthology.
Class: Metabolism > Energy metabolism

## Dissimilatory sulfate reduction, sulfate => H2S (module M00596, complete in this genome)
(1) Sulfate <=> Adenylyl sulfate. ATP + Sulfate <=> Diphosphate + Adenylyl sulfate (R00529, EC 2.7.7.4). Catalysed by sulfate adenylyltransferase: sulfate adenylyltransferase (Despr_0363), Despr_1373.
(2) Adenylyl sulfate <=> Sulfite. AMP + Sulfite + FAD <=> Adenylyl sulfate + FADH2 (R08553, EC 1.8.99.2). Catalysed by adenylylsulfate reductase, subunit A: Despr_0772; adenylylsulfate reductase, subunit B: Despr_0771.
(3) Sulfite <=> Protein-trisulfide. Protein-trisulfide + NAD+ + 3 H2O <=> Protein dithiol + Sulfite + NADH + H+ (R00861, EC 1.8.1.22). Catalysed by dissimilatory sulfite reductase alpha subunit: Despr_2940; dissimilatory sulfite reductase beta subunit: Despr_2941.
(4) Protein-trisulfide <=> Hydrogen sulfide. Hydrogen sulfide + Protein dithiol + 2 p-Benzoquinone <=> Protein-trisulfide + 2 Hydroquinone (R13227, EC 1.8.5.10). Catalysed by [DsrC]-trisulfide reductase subunit M: Despr_0299; [DsrC]-trisulfide reductase subunit K: Despr_0298; [DsrC]-trisulfide reductase subunit J: Despr_0297; [DsrC]-trisulfide reductase subunit O: Despr_0296; [DsrC]-trisulfide reductase subunit P: Despr_0295.

## Cysteine biosynthesis, serine => cysteine (module M00021, complete in this genome)
(1) L-Serine => O-Acetyl-L-serine. L-Serine + Acetyl-CoA <=> O-Acetyl-L-serine + CoA (R00586, EC 2.3.1.30). Catalysed by serine O-acetyltransferase: Despr_0335, Despr_2988.
(2) O-Acetyl-L-serine + Hydrogen sulfide => L-Cysteine. O-Acetyl-L-serine + Hydrogen sulfide <=> L-Cysteine + Acetate (R00897, EC 2.5.1.47). Catalysed by cysteine synthase: Despr_2989.

## Further reactions
- Adenylyl sulfate => 3'-Phosphoadenylyl sulfate. ATP + Adenylyl sulfate <=> ADP + 3'-Phosphoadenylyl sulfate (R00509, EC 2.7.1.25). Catalysed by adenylylsulfate kinase: Despr_2258.
- 3'-Phosphoadenylyl sulfate => Adenylyl sulfate. 3'-Phosphoadenylyl sulfate + H2O <=> Adenylyl sulfate + Orthophosphate (R00508, EC 3.1.3.7). Catalysed by bifunctional oligoribonuclease and PAP phosphatase NrnA: Despr_2917.
- Thiosulfate <=> Hydrogen sulfide + Sulfite. Thiosulfate + Menaquinol <=> Sulfite + Hydrogen sulfide + Menaquinone (R10149, EC 1.8.5.5). Catalysed by thiosulfate reductase / polysulfide reductase chain A: Despr_1135, Despr_1859, Despr_2399.
- L-Homoserine => O-Succinyl-L-homoserine. Succinyl-CoA + L-Homoserine <=> CoA + O-Succinyl-L-homoserine (R01777, EC 2.3.1.46). Catalysed by homoserine O-acetyltransferase/O-succinyltransferase: Despr_2986.
- Trithionate + HO- + NAD+ + 2 H2O <=> 3 HSO3- + NADH + H+ (R00295, EC 1.8.1.22). Catalysed by dissimilatory sulfite reductase alpha subunit: Despr_2940; dissimilatory sulfite reductase beta subunit: Despr_2941.

## Modules complete in this genome
- Cysteine biosynthesis, serine => cysteine (M00021)
- Dissimilatory sulfate reduction, sulfate => H2S (M00596)
